Cela2a
Organism: Rattus norvegicus (translated from human by orthology)
Identifier: P00774
Protein name: Chymotrypsin-like elastase family member 2A

Regulation collected from pathway and interaction resources:
A0A0G2JSI8 regulates transcription of Cela2a [HTRIdb; PMID 20610535]
Esr2 regulates transcription of Cela2a [PAZAR; PMID 21235772]
Foxp3 regulates transcription of Cela2a [HTRIdb; PMID 20554955]
Lef1 induces transcription of Cela2a [Pavlidis2021; PMID 14594802]
Runx1 induces transcription of Cela2a [Pavlidis2021; PMID 16247445]